Pathway: Flavonoid biosynthesis - Cucurbita moschata (crookneck pumpkin)
KEGG pathway cmos00941
Organism: Cucurbita moschata (crookneck pumpkin) (Eukaryotes > Plants > Eudicots > Cucumber family)
The steps and any description are KEGG's general ones. This genome's genes are matched to them by orthology.
Class: Metabolism > Biosynthesis of other secondary metabolites

Flavonoids are a major class of plant secondary metabolites that serves a multitude of functions including pigments and antioxidant activity. Flavonoids are synthesized from phenylpropanoid derivatives by condensation with malonyl-CoA. For example, condensation of p-coumaroyl-CoA (C6-C3) with three malonyl-CoA (C3) molecules results in naringenin chalcone with a diphenylpropane (C6-C3-C6) unit, which is converted to naringenin with the flavone (2-phenylchromen-4-one) backbone by conjugate ring closure. These and further modifications yield a variety of structural forms including chalcones, flavanones, dihyroflavonols, and flavans, anthocyanins, flavones and flavonols, and isoflavonoids.

Flavanone biosynthesis, p-coumaroyl-CoA => liquiritigenin (module M00940, partly present):
1) p-Coumaroyl-CoA => Isoliquiritigenin. p-Coumaroyl-CoA + 3 Malonyl-CoA + NADPH + H+ <=> Isoliquiritigenin + 4 CoA + 3 CO2 + NADP+ + H2O (R06568, EC 2.3.1.170). Catalysed by chalcone synthase: 111460065, 111441531, 111441532.
2) Isoliquiritigenin <=> Liquiritigenin (R06556, EC 5.5.1.6). Catalysed by chalcone isomerase: 111444733, 111447946.

Further reactions:
Naringenin => Dihydrokaempferol. Naringenin + 2-Oxoglutarate + Oxygen <=> Dihydrokaempferol + Succinate + CO2 (R02444, EC 1.14.11.9). Catalysed by naringenin 3-dioxygenase: 111430948, 111445185.
Naringenin => Eriodictyol. Naringenin + [Reduced NADPH---hemoprotein reductase] + Oxygen <=> Eriodictyol + [Oxidized NADPH---hemoprotein reductase] + H2O (R02442, EC 1.14.14.82). Catalysed by flavonoid 3'-monooxygenase: 111440987.
Eriodictyol => Taxifolin. Eriodictyol + 2-Oxoglutarate + Oxygen <=> Taxifolin + Succinate + CO2 (R03640, EC 1.14.11.9). Catalysed by naringenin 3-dioxygenase: 111430948, 111445185.
Taxifolin => Quercetin. Taxifolin + 2-Oxoglutarate + Oxygen <=> Quercetin + Succinate + CO2 + H2O (R02160, EC 1.14.20.6). Catalysed by flavonol synthase: 111444648, 111464499.
Dihydromyricetin => Myricetin. Dihydromyricetin + 2-Oxoglutarate + Oxygen <=> Myricetin + Succinate + CO2 + H2O (R06539, EC 1.14.20.6). Catalysed by flavonol synthase: 111444648, 111464499.
Pentahydroxyflavanone => Dihydromyricetin. Pentahydroxyflavanone + 2-Oxoglutarate + Oxygen <=> Dihydromyricetin + Succinate + CO2 (R05039, EC 1.14.11.9). Catalysed by naringenin 3-dioxygenase: 111430948, 111445185.
Apigenin => Luteolin. Apigenin + [Reduced NADPH---hemoprotein reductase] + Oxygen <=> Luteolin + [Oxidized NADPH---hemoprotein reductase] + H2O (R06537, EC 1.14.14.82). Catalysed by flavonoid 3'-monooxygenase: 111440987.
Dihydrokaempferol => Taxifolin. Dihydrokaempferol + [Reduced NADPH---hemoprotein reductase] + Oxygen <=> Taxifolin + [Oxidized NADPH---hemoprotein reductase] + H2O (R03124, EC 1.14.14.82). Catalysed by flavonoid 3'-monooxygenase: 111440987.
Dihydrokaempferol => Kaempferol. Dihydrokaempferol + 2-Oxoglutarate + Oxygen <=> Kaempferol + Succinate + CO2 + H2O (R03126, EC 1.14.20.6). Catalysed by flavonol synthase: 111444648, 111464499.
Kaempferol => Quercetin. Kaempferol + [Reduced NADPH---hemoprotein reductase] + Oxygen <=> Quercetin + [Oxidized NADPH---hemoprotein reductase] + H2O (R06538, EC 1.14.14.82). Catalysed by flavonoid 3'-monooxygenase: 111440987.
p-Coumaroyl-CoA => Naringenin chalcone. p-Coumaroyl-CoA + 3 Malonyl-CoA <=> Naringenin chalcone + 4 CoA + 3 CO2 (R01613, EC 2.3.1.74). Catalysed by chalcone synthase: 111460065, 111441531, 111441532.
Naringenin chalcone => Naringenin. Naringenin <=> Naringenin chalcone (R02446, EC 5.5.1.6). Catalysed by chalcone isomerase: 111444733, 111447946.
p-Coumaroyl-CoA => 4-Coumaroylshikimate. p-Coumaroyl-CoA + Shikimate <=> CoA + 4-Coumaroylshikimate (R02416, EC 2.3.1.133). Catalysed by shikimate O-hydroxycinnamoyltransferase: 111454395, 111461177, 111453622, 111432520, 111432535, 111432536, 111432537, 111456001, 111458272, 111434048, 111453028.
4-Coumaroylshikimate => 5-O-Caffeoylshikimic acid. 4-Coumaroylshikimate + [Reduced NADPH---hemoprotein reductase] + Oxygen <=> 5-O-Caffeoylshikimic acid + [Oxidized NADPH---hemoprotein reductase] + H2O (R06582, EC 1.14.14.96). Catalysed by 5-O-(4-coumaroyl)-D-quinate 3'-monooxygenase: 111441713.
5-O-Caffeoylshikimic acid => Caffeoyl-CoA. 5-O-Caffeoylshikimic acid + CoA <=> Caffeoyl-CoA + Shikimate (R07433, EC 2.3.1.133). Catalysed by shikimate O-hydroxycinnamoyltransferase: 111454395, 111461177, 111453622, 111432520, 111432535, 111432536, 111432537, 111456001, 111458272, 111434048, 111453028.
Caffeoyl-CoA => Feruloyl-CoA. S-Adenosyl-L-methionine + Caffeoyl-CoA <=> S-Adenosyl-L-homocysteine + Feruloyl-CoA (R01942, EC 2.1.1.104). Catalysed by caffeoyl-CoA O-methyltransferase: 111449785, 111449787, 111434476, 111449784, 111455613.
Feruloyl-CoA => Homoeriodictyol chalcone. Feruloyl-CoA + 3 Malonyl-CoA <=> Homoeriodictyol chalcone + 4 CoA + 3 CO2 (R07989, EC 2.3.1.74). Catalysed by chalcone synthase: 111460065, 111441531, 111441532.
Caffeoyl-CoA => Eriodictyol chalcone. Caffeoyl-CoA + 3 Malonyl-CoA <=> Eriodictyol chalcone + 4 CoA + 3 CO2 (R07988, EC 2.3.1.74). Catalysed by chalcone synthase: 111460065, 111441531, 111441532.
p-Coumaroyl-CoA => p-Coumaroyl quinic acid. p-Coumaroyl-CoA + Quinate <=> CoA + p-Coumaroyl quinic acid (R07432, EC 2.3.1.133). Catalysed by shikimate O-hydroxycinnamoyltransferase: 111454395, 111461177, 111453622, 111432520, 111432535, 111432536, 111432537, 111456001, 111458272, 111434048, 111453028.
p-Coumaroyl quinic acid => Chlorogenate. p-Coumaroyl quinic acid + [Reduced NADPH---hemoprotein reductase] + Oxygen <=> Chlorogenate + [Oxidized NADPH---hemoprotein reductase] + H2O (R04342, EC 1.14.14.96). Catalysed by 5-O-(4-coumaroyl)-D-quinate 3'-monooxygenase: 111441713.
Chlorogenate => Caffeoyl-CoA. Caffeoyl-CoA + Quinate <=> CoA + Chlorogenate (R01945, EC 2.3.1.133). Catalysed by shikimate O-hydroxycinnamoyltransferase: 111454395, 111461177, 111453622, 111432520, 111432535, 111432536, 111432537, 111456001, 111458272, 111434048, 111453028.
Dihydro-4-coumaroyl-CoA => Phloretin. Dihydro-4-coumaroyl-CoA + 3 Malonyl-CoA <=> Phloretin + 4 CoA + 3 CO2 (R12117, EC 2.3.1.74). Catalysed by chalcone synthase: 111460065, 111441531, 111441532.
Butein <=> Butin (R07995, EC 5.5.1.6). Catalysed by chalcone isomerase: 111444733, 111447946.
Butin => Fustin. Butin + 2-Oxoglutarate + Oxygen <=> Fustin + Succinate + CO2 (R07997, EC 1.14.11.9). Catalysed by naringenin 3-dioxygenase: 111430948, 111445185.
Liquiritigenin => Garbanzol. Liquiritigenin + 2-Oxoglutarate + Oxygen <=> Garbanzol + Succinate + CO2 (R07996, EC 1.14.11.9). Catalysed by naringenin 3-dioxygenase: 111430948, 111445185.
Garbanzol => Fustin. Garbanzol + [Reduced NADPH---hemoprotein reductase] + Oxygen <=> Fustin + [Oxidized NADPH---hemoprotein reductase] + H2O (R08032, EC 1.14.14.82). Catalysed by flavonoid 3'-monooxygenase: 111440987.
Liquiritigenin => Butin. Liquiritigenin + [Reduced NADPH---hemoprotein reductase] + Oxygen <=> Butin + [Oxidized NADPH---hemoprotein reductase] + H2O (R08002, EC 1.14.14.82). Catalysed by flavonoid 3'-monooxygenase: 111440987.
Cinnamoyl-CoA => Pinocembrin chalcone. Cinnamoyl-CoA + 3 Malonyl-CoA <=> Pinocembrin chalcone + 4 CoA + 3 CO2 (R07987, EC 2.3.1.74). Catalysed by chalcone synthase: 111460065, 111441531, 111441532.
Pinocembrin chalcone <=> Pinocembrin (R07990, EC 5.5.1.6). Catalysed by chalcone isomerase: 111444733, 111447946.
Pinocembrin => Pinobanksin. Pinocembrin + 2-Oxoglutarate + Oxygen <=> Pinobanksin + Succinate + CO2 (R07993, EC 1.14.11.9). Catalysed by naringenin 3-dioxygenase: 111430948, 111445185.
Pinobanksin => Galangin. Pinobanksin + 2-Oxoglutarate + Oxygen <=> Galangin + Succinate + CO2 + H2O (R08082, EC 1.14.20.6). Catalysed by flavonol synthase: 111444648, 111464499.
Cinnamoyl-CoA => p-Coumaroyl-CoA. Cinnamoyl-CoA + [Reduced NADPH---hemoprotein reductase] + Oxygen <=> p-Coumaroyl-CoA + [Oxidized NADPH---hemoprotein reductase] + H2O (R08815, EC 1.14.14.91). Catalysed by trans-cinnamate 4-monooxygenase: 111451474, 111452469, 111436256, 111448702.

Compounds on the reference map, across all species:
p-Coumaroyl-CoA; Caffeoyl-CoA; Quercetin; Feruloyl-CoA; Naringenin; Cinnamoyl-CoA; Phloretin; Chlorogenate; Dihydrokaempferol; Fustin; Vitexin; Apigenin; Luteolin; Phlorizin; Taxifolin; Hesperetin; Dihydromyricetin; 4-Coumaroylshikimate; cis-3,4-Leucopelargonidin; Isosakuranetin; Eriodictyol; Kaempferol; Pelargonidin; Cyanidin; Leucocyanidin; Luteoforol; Delphinidin; Leucodelphinidin; Pentahydroxyflavanone; Naringenin chalcone; (+)-Catechin; Butein; Isoliquiritigenin; Naringenin 7-O-beta-D-glucoside; Afzelechin; Butin; (-)-Epicatechin; Fisetinidol-4beta-ol; Garbanzol; Homoeriodictyol; Liquiritigenin; Naringin; Neohesperidin; Pinobanksin; Pinocembrin; Sakuranetin; Chrysin; Galangin; Myricetin; Tricetin; 5-O-Caffeoylshikimic acid; 7,4'-Dihydroxyflavone; Apiforol; (+)-Gallocatechin; (-)-Epiafzelechin; (-)-Epigallocatechin; p-Coumaroyl quinic acid; Eriodictyol chalcone; Pinocembrin chalcone; Homoeriodictyol chalcone; Phlorizin chalcone; 2',4,4',6'-Tetrahydroxychalcone 4'-O-glucoside; 2',3,4,4',6'-Peptahydroxychalcone 4'-O-glucoside; Aureusidin 6-O-glucoside; Bracteatin 6-O-glucoside; 5-Deoxyleucopelargonidin; Desmethylxanthohumol; Xanthohumol; Pinobanksin 3-O-acetate; Pinostrobin; Hesperetin 7-O-glucoside; 8-C-Glucosylnaringenin; Dihydro-4-coumaroyl-CoA; 4-O-Methylxanthohumol

Modules complete in this genome:
Flavanone biosynthesis, phenylalanine => naringenin (M00137)

Related pathways:
Phenylpropanoid biosynthesis; Isoflavonoid biosynthesis; Flavone and flavonol biosynthesis
